D-ribose degradation in Mycobacterium terramassiliense

Class: Carbohydrate metabolism. Proteins placed by automatic annotation (unreviewed entries).

Sub-pathway: D-ribose 5-phosphate from beta-D-ribopyranose
Step 2 of 2: ribokinase (EC 2.7.1.15). Genes: rbsK (MTAB308_5193, A0A2U3NJK2)
  D-ribose + ATP = D-ribose 5-phosphate + ADP + H(+) [RHEA:13697]
